Toluene degradation - Trabulsiella odontotermitis
KEGG pathway toe00623
Organism: Trabulsiella odontotermitis (Prokaryotes > Bacteria > Enterobacteria > Trabulsiella)
The steps and any description are KEGG's general ones. This genome's genes are matched to them by orthology.
Class: Metabolism > Xenobiotics biodegradation and metabolism

Reactions:
- 3-Chloro-2-methyldienelactone => 3-Chloro-2-methylmaleylacetate. 3-Chloro-2-methyldienelactone + H2O <=> 3-Chloro-2-methylmaleylacetate (R09220, EC 3.1.1.45). Catalysed by carboxymethylenebutenolidase: QMG90_20960.
- 2-Chloro-5-methyl-cis-dienelactone => 2-Chloro-5-methylmaleylacetate. 2-Chloro-5-methyl-cis-dienelactone + H2O <=> 2-Chloro-5-methylmaleylacetate (R09222, EC 3.1.1.45). Catalysed by carboxymethylenebutenolidase: QMG90_20960.
